Regulon: Potri.009G044100 targets
Species: Populus trichocarpa
Database: PlantRegMap
Method: promoter motif matches that lie in conserved elements or pass the FunTFBS conservation filter

Targets with a functional binding site (FunTFBS) (4):
Potri.002G119500, Potri.013G021000, Potri.018G025700, Potri.019G056300

Targets with a motif in a conserved element (31):
Potri.013G141700, Potri.008G027000, Potri.001G217600, Potri.019G041200, Potri.012G058400, Potri.013G140800, Potri.019G028100, Potri.001G296700, Potri.010G170600, Potri.008G221700, Potri.002G092700, Potri.009G003200, Potri.009G040300, Potri.011G154700, Potri.008G225800, Potri.018G018200, Potri.016G128400, Potri.003G119200, Potri.003G058600, Potri.018G029400, Potri.013G136700, Potri.008G094500, Potri.008G000900, Potri.017G092100, Potri.004G118700,
Potri.014G094800, Potri.008G225500, Potri.008G016100, Potri.008G078000, Potri.002G218900, Potri.011G072000
